Starch and sucrose metabolism - Iamia sp. SCSIO 61187
KEGG pathway iam00500
Organism: Iamia sp. SCSIO 61187 (Prokaryotes > Bacteria > Actinomycetota > Iamia)
Projected from a reference pathway through KEGG orthologs, so not all of it need apply to this organism.
Class: Metabolism > Carbohydrate metabolism

Trehalose biosynthesis, D-glucose-1P => trehalose (module M00565, partly present):
1. D-Glucose 1-phosphate => ADP-glucose. ATP + D-Glucose 1-phosphate <=> Diphosphate + ADP-glucose (R00948, EC 2.7.7.27). Catalysed by glucose-1-phosphate adenylyltransferase: HC251_15720.
2. ADP-glucose => Amylose. Reaction R02421. No gene is listed for this step.
3. Amylose <=> Starch (R02110, EC 2.4.1.18). Catalysed by 1,4-alpha-glucan branching enzyme: glgB (HC251_22300).
4. Starch => Maltodextrin. Starch + n H2O <=> (n+1) Maltodextrin (R11261, EC 3.2.1.68). Catalysed by isoamylase: glgX (HC251_22310).
5. Maltodextrin <=> 1-alpha-D-[(1->4)-alpha-D-Glucosyl](n-1)-alpha-D-glucopyranoside (R01824, EC 5.4.99.15). Catalysed by (1->4)-alpha-D-glucan 1-alpha-D-glucosylmutase: treY (HC251_22320).
6. 1-alpha-D-[(1->4)-alpha-D-Glucosyl](n-1)-alpha-D-glucopyranoside => alpha,alpha-Trehalose. 1-alpha-D-[(1->4)-alpha-D-Glucosyl](n-1)-alpha-D-glucopyranoside + H2O <=> alpha,alpha-Trehalose + Maltodextrin (R11256, EC 3.2.1.141). Catalysed by maltooligosyltrehalose trehalohydrolase: treZ (HC251_22305).

Further reactions:
D-Glucose 1-phosphate => UDP-glucose. UTP + D-Glucose 1-phosphate <=> Diphosphate + UDP-glucose (R00289, EC 2.7.7.9). Catalysed by UTP--glucose-1-phosphate uridylyltransferase: galU (HC251_16620).
Starch => D-Glucose 1-phosphate. Starch + Orthophosphate <=> Amylose + D-Glucose 1-phosphate (R02111, EC 2.4.1.1). Catalysed by 4-alpha-glucanotransferase: HC251_22280.
D-Glucose => D-Glucose 6-phosphate. ATP + D-Glucose <=> ADP + D-Glucose 6-phosphate (R00299, EC 2.7.1.2). Catalysed by glucokinase: HC251_02145, HC251_10210, HC251_10310.
D-Glucose 6-phosphate <=> D-Fructose 6-phosphate (R00771, EC 5.3.1.9). Catalysed by glucose-6-phosphate isomerase: HC251_21970; glucose/mannose-6-phosphate isomerase: HC251_16875.
UDP-glucose + D-Glucose 6-phosphate => alpha,alpha'-Trehalose 6-phosphate. UDP-glucose + alpha-D-Glucose 6-phosphate <=> UDP + alpha,alpha'-Trehalose 6-phosphate (R02737, EC 2.4.1.15). Catalysed by trehalose 6-phosphate synthase: HC251_03845, HC251_20920.
alpha,alpha'-Trehalose 6-phosphate => alpha,alpha-Trehalose. alpha,alpha'-Trehalose 6-phosphate + H2O <=> alpha,alpha-Trehalose + Orthophosphate (R02778, EC 3.1.3.12). Catalysed by trehalose 6-phosphate phosphatase: otsB (HC251_14640).
alpha-Maltose 1-phosphate => Amylose. alpha-Maltose 1-phosphate + Amylose(n) <=> Orthophosphate + Amylose(n+2) (R09994, EC 2.4.99.16). Catalysed by starch synthase (maltosyl-transferring): HC251_22285.
Cellobiose => D-Glucose. Cellobiose + H2O <=> 2 D-Glucose (R00306, EC 3.2.1.21). Catalysed by beta-glucosidase: HC251_22580; beta-glucosidase: HC251_04065, HC251_05625, HC251_06665.
Cellodextrin => Cellobiose + D-Glucose. Cellodextrin + (n-2) H2O <=> (n-2) D-Glucose + Cellobiose (R02887, EC 3.2.1.21). Catalysed by beta-glucosidase: HC251_22580; beta-glucosidase: HC251_04065, HC251_05625, HC251_06665.
Starch <=> Dextrin + Maltose (R02112, EC 3.2.1.1). Catalysed by maltose alpha-D-glucosyltransferase / alpha-amylase: treS (HC251_22290).
Maltose => D-Glucose. Maltose + H2O <=> 2 D-Glucose (R00028, EC 3.2.1.20). Catalysed by alpha-glucosidase: HC251_10815.
Maltose <=> alpha,alpha-Trehalose (R01557, EC 5.4.99.16). Catalysed by maltose alpha-D-glucosyltransferase / alpha-amylase: treS.
Maltose => D-Glucose + Amylose. Amylose + n D-Glucose <=> n Maltose (R05196, EC 2.4.1.25). Catalysed by 4-alpha-glucanotransferase: HC251_22280.
Maltodextrin => Maltose. Maltodextrin + H2O <=> Maltose (R11262, EC 3.2.1.1). Catalysed by maltose alpha-D-glucosyltransferase / alpha-amylase: treS.
Sucrose => D-Glucose + D-Fructose. Sucrose + H2O <=> D-Fructose + D-Glucose (R00801, EC 3.2.1.20). Catalysed by alpha-glucosidase: HC251_10815.
beta-D-Glucoside => D-Glucose. beta-D-Glucoside + H2O <=> D-Glucose + ROH (R03527, EC 3.2.1.21). Catalysed by beta-glucosidase: HC251_22580; beta-glucosidase: HC251_04065, HC251_05625, HC251_06665.

Compounds on the reference map, across all species:
UDP-glucose; D-Glucose; D-Fructose 6-phosphate; Sucrose; D-Glucose 6-phosphate; D-Fructose; D-Glucose 1-phosphate; Cellobiose; Maltose; Isomaltose; Starch; Dextran; GDP-glucose; ADP-glucose; CDP-glucose; beta-D-Glucose 1-phosphate; alpha,alpha'-Trehalose 6-phosphate; Amylose; Dextrin; Cellulose; beta-D-Glucoside; 1,3-beta-D-Glucan; Cyclomaltodextrin; alpha,alpha-Trehalose; alpha-D-Glucose 1,6-bisphosphate; Levanbiose; Cellodextrin; Maltodextrin; Sucrose 6'-phosphate; Maltose 6'-phosphate; (2,1-beta-D-Fructosyl)n; 6-Phospho-beta-D-glucosyl-(1,4)-D-glucose; 3-Ketosucrose; Levan; 1-alpha-D-[(1->4)-alpha-D-Glucosyl](n-1)-alpha-D-glucopyranoside; Sucrose 6-phosphate; alpha-Maltose 1-phosphate

Related pathways:
Glycolysis / Gluconeogenesis; Mycolic acid biosynthesis; Amino sugar and nucleotide sugar metabolism
